A KEGG organism pathway
Organism: Paenibacillus albus (Prokaryotes > Bacteria > Bacilli > Paenibacillus)
The steps and any description are KEGG's general ones. This genome's genes are matched to them by orthology.

Reaction sequence 1
1. alpha-D-Glucose => alpha-D-Glucose 6-phosphate. ATP + alpha-D-Glucose <=> ADP + alpha-D-Glucose 6-phosphate (R01786, EC 2.7.1.2). Catalysed by glucokinase: EJC50_00635, EJC50_03035, EJC50_05285, EJC50_25070, EJC50_27625.
2. alpha-D-Glucose 6-phosphate <=> D-Glucose 1-phosphate. D-Glucose 1-phosphate <=> alpha-D-Glucose 6-phosphate (R00959, EC 5.4.2.2). Catalysed by phosphoglucomutase: EJC50_01825.
3. D-Glucose 1-phosphate <=> UDP-glucose. UTP + D-Glucose 1-phosphate <=> Diphosphate + UDP-glucose (R00289, EC 2.7.7.9). Catalysed by UTP--glucose-1-phosphate uridylyltransferase: galU (EJC50_01995), galU (EJC50_29210).

Reaction sequence 2
1. D-Fructose 6-phosphate <=> D-Mannose 6-phosphate. D-Mannose 6-phosphate <=> D-Fructose 6-phosphate (R00772, EC 5.3.1.8). Catalysed by mannose-6-phosphate isomerase: EJC50_27140.
2. D-Mannose 6-phosphate <=> D-Mannose 1-phosphate (R01818, EC 5.4.2.8). Catalysed by mannose-1-phosphate guanylyltransferase / phosphomannomutase: EJC50_17270.
3. D-Mannose 1-phosphate <=> GDP-mannose. GTP + D-Mannose 1-phosphate <=> Diphosphate + GDP-mannose (R00885, EC 2.7.7.13). Catalysed by mannose-1-phosphate guanylyltransferase: EJC50_01570, EJC50_09535; mannose-1-phosphate guanylyltransferase / phosphomannomutase: EJC50_17270.

Reaction sequence 3
1. alpha-D-Galactose => alpha-D-Galactose 1-phosphate. ATP + alpha-D-Galactose <=> ADP + alpha-D-Galactose 1-phosphate (R01092, EC 2.7.1.6). Catalysed by galactokinase: EJC50_10405.
2. alpha-D-Galactose 1-phosphate <=> UDP-alpha-D-galactose. UDP-glucose + alpha-D-Galactose 1-phosphate <=> D-Glucose 1-phosphate + UDP-alpha-D-galactose (R00955, EC 2.7.7.12). Catalysed by UDPglucose--hexose-1-phosphate uridylyltransferase: EJC50_10415.

Reaction sequence 4
1. UDP-glucose => UDP-glucuronate. UDP-glucose + H2O + 2 NAD+ <=> UDP-glucuronate + 2 NADH + 2 H+ (R00286, EC 1.1.1.22). Catalysed by UDPglucose 6-dehydrogenase: EJC50_01600, EJC50_04915.
2. UDP-glucuronate <=> UDP-D-galacturonate (R01385, EC 5.1.3.6). Catalysed by UDP-glucuronate 4-epimerase: EJC50_29105.

Reaction sequence 5 (genes listed for only part of it)
1. D-Fructose 6-phosphate => D-Glucosamine 6-phosphate. L-Glutamine + D-Fructose 6-phosphate <=> L-Glutamate + D-Glucosamine 6-phosphate (R00768, EC 2.6.1.16). Catalysed by glutamine---fructose-6-phosphate transaminase (isomerizing): glmS (EJC50_00835), EJC50_27745.
2. D-Glucosamine 6-phosphate <=> alpha-D-Glucosamine 1-phosphate. Reaction R02060. No gene is listed for this step.
3. alpha-D-Glucosamine 1-phosphate => N-Acetyl-alpha-D-glucosamine 1-phosphate. Acetyl-CoA + alpha-D-Glucosamine 1-phosphate <=> CoA + N-Acetyl-alpha-D-glucosamine 1-phosphate (R05332, EC 2.3.1.157). Catalysed by bifunctional UDP-N-acetylglucosamine pyrophosphorylase / glucosamine-1-phosphate N-acetyltransferase: glmU (EJC50_03865).
4. N-Acetyl-alpha-D-glucosamine 1-phosphate => UDP-N-acetyl-alpha-D-glucosamine. UTP + N-Acetyl-alpha-D-glucosamine 1-phosphate <=> Diphosphate + UDP-N-acetyl-alpha-D-glucosamine (R00416, EC 2.7.7.23). Catalysed by bifunctional UDP-N-acetylglucosamine pyrophosphorylase / glucosamine-1-phosphate N-acetyltransferase: glmU.
5. UDP-N-acetyl-alpha-D-glucosamine => UDP-N-acetyl-3-(1-carboxyvinyl)-D-glucosamine. Phosphoenolpyruvate + UDP-N-acetyl-alpha-D-glucosamine <=> UDP-N-acetyl-3-(1-carboxyvinyl)-D-glucosamine + Orthophosphate (R00660, EC 2.5.1.7). Catalysed by UDP-N-acetylglucosamine 1-carboxyvinyltransferase: murA (EJC50_01880), EJC50_05085, murA (EJC50_13320), murA (EJC50_20035).
6. UDP-N-acetyl-3-(1-carboxyvinyl)-D-glucosamine => UDP-N-acetylmuramate. UDP-N-acetylmuramate + NAD+ <=> UDP-N-acetyl-3-(1-carboxyvinyl)-D-glucosamine + NADH + H+ (R03191, EC 1.3.1.98). Catalysed by UDP-N-acetylmuramate dehydrogenase: murB (EJC50_13315). Alternatively: UDP-N-acetylmuramate + NADP+ <=> UDP-N-acetyl-3-(1-carboxyvinyl)-D-glucosamine + NADPH + H+ (R03192, EC 1.3.1.98). Catalysed by UDP-N-acetylmuramate dehydrogenase: murB.

Further reactions
  UDP-glucose <=> UDP-alpha-D-galactose (R00291, EC 5.1.3.2). Catalysed by UDP-glucose 4-epimerase: EJC50_08125, galE (EJC50_10410), galE (EJC50_12305), galE (EJC50_29205).
  D-Glucosamine 6-phosphate => D-Fructose 6-phosphate. D-Glucosamine 6-phosphate + H2O <=> D-Fructose 6-phosphate + Ammonia (R00765, EC 3.5.99.6). Catalysed by glucosamine-6-phosphate deaminase: EJC50_03040, EJC50_04750, nagB (EJC50_11700), EJC50_27550, EJC50_27690.
  UDP-N-acetyl-alpha-D-glucosamine <=> UDP-N-acetyl-D-mannosamine (R00420, EC 5.1.3.14). Catalysed by UDP-N-acetylglucosamine 2-epimerase (non-hydrolysing): EJC50_02130, EJC50_26130.
  Chitin => N-Acetyl-D-glucosamine. Chitin + H2O <=> N-Acetyl-D-glucosamine + Chitin (R01206, EC 3.2.1.14). Catalysed by chitinase: EJC50_22690.
  N-Acetyl-D-glucosamine 6-phosphate => D-Glucosamine 6-phosphate. N-Acetyl-D-glucosamine 6-phosphate + H2O <=> D-Glucosamine 6-phosphate + Acetate (R02059, EC 3.5.1.25). Catalysed by N-acetylglucosamine-6-phosphate deacetylase: nagA (EJC50_11695), nagA (EJC50_25065), EJC50_27545, nagA (EJC50_27630).
  N-Acetyl-D-glucosamine => N-Acetyl-D-glucosamine 6-phosphate. Protein N(pi)-phospho-L-histidine + N-Acetyl-D-glucosamine <=> Protein histidine + N-Acetyl-D-glucosamine 6-phosphate (R05199, EC 2.7.1.193). Catalysed by sugar PTS system EIIA component: EJC50_02355; N-acetylglucosamine PTS system EIICBA or EIICB component: EJC50_02360.
  Chitin => Chitobiose. Chitin + H2O <=> Chitobiose + Chitin (R02334, EC 3.2.1.14). Catalysed by chitinase: EJC50_22690.
  Chitobiose => N-Acetyl-D-glucosamine. Chitobiose + H2O <=> 2 N-Acetyl-D-glucosamine (R00022, EC 3.2.1.52). Catalysed by beta-N-acetylhexosaminidase: EJC50_02330, EJC50_17380, EJC50_25895; hexosaminidase: EJC50_27665.
  N-Acetylmuramate => N-Acetylmuramic acid 6-phosphate. N-Acetylmuramate + Protein N(pi)-phospho-L-histidine <=> N-Acetylmuramic acid 6-phosphate + Protein histidine (R08559, EC 2.7.1.192). Catalysed by sugar PTS system EIIA component: EJC50_02355.
  alpha-D-Glucose 6-phosphate <=> beta-D-Fructose 6-phosphate (R02740, EC 5.3.1.9). Catalysed by glucose-6-phosphate isomerase: EJC50_27310.
  alpha-D-Glucose 6-phosphate <=> D-Fructose 6-phosphate (R13199, EC 5.3.1.9). Catalysed by glucose-6-phosphate isomerase: EJC50_27310.
  D-Glucose 1-phosphate <=> ADP-glucose. ATP + D-Glucose 1-phosphate <=> Diphosphate + ADP-glucose (R00948, EC 2.7.7.27). Catalysed by glucose-1-phosphate adenylyltransferase: glgD (EJC50_22435), EJC50_22440.
  D-Glucose 1-phosphate => dTDP-glucose. dTTP + D-Glucose 1-phosphate <=> Diphosphate + dTDP-glucose (R02328, EC 2.7.7.24). Catalysed by glucose-1-phosphate thymidylyltransferase: EJC50_12250, EJC50_26185.
  1,4-beta-D-Xylan => D-Xylose. D-Xylose + 1,4-beta-D-Xylan <=> 1,4-beta-D-Xylan + H2O (R01433, EC 3.2.1.37). Catalysed by xylan 1,4-beta-xylosidase: EJC50_28190.
  Arabinan => L-Arabinose. Arabinan + H2O <=> Arabinan + L-Arabinose (R01762, EC 3.2.1.55). Catalysed by alpha-L-arabinofuranosidase: EJC50_06840, EJC50_29840.
  GDP-mannose <=> GDP-L-galactose (R00889, EC 5.1.3.18). Catalysed by GDP-D-mannose 3', 5'-epimerase: EJC50_01565.
  GDP-mannose <=> GDP-L-gulose (R07672, EC 5.1.3.18). Catalysed by GDP-D-mannose 3', 5'-epimerase: EJC50_01565.
  D-Fructose => D-Fructose 6-phosphate. ATP + D-Fructose <=> ADP + D-Fructose 6-phosphate (R00760, EC 2.7.1.4). Catalysed by fructokinase: EJC50_06020.
  D-Glucose => alpha-D-Glucose 6-phosphate. Protein N(pi)-phospho-L-histidine + D-Glucose <=> Protein histidine + alpha-D-Glucose 6-phosphate (R02738, EC 2.7.1.199). Catalysed by sugar PTS system EIIA component: EJC50_02355; glucose PTS system EIICBA or EIICB component: EJC50_22345.

This pathway is Amino sugar and nucleotide sugar metabolism - Paenibacillus albus.
KEGG pathway palb00520
Class: Metabolism > Glycan biosynthesis and metabolism

Modules complete in this genome
  UDP-Glc biosynthesis, Glc => UDP-Glc (M00549)
  UDP-Gal biosynthesis, Gal => UDP-Gal (M00554)
  UDP-GlcA/GalA biosynthesis, UDP-Glc => UDP-GlcA => UDP-GalA (M00999)
  GDP-Man biosynthesis, Fru-6P => GDP-Man (M01000)
